Organism: Populus trichocarpa
Source: PlantGSEA

Genes (2):
Potri.003G017400 Potri.003G015700

Gene list: KEGG_HYDROXYMETHYLPYRIMIDINE_KINASE_/_PHOSPHOMETHYLPYRIMIDINE_KINASE_/_THIAMINE-PHOSPHATE_DIPHOSPHORYLASE
hydroxymethylpyrimidine kinase / phosphomethylpyrimidine kinase / thiamine-phosphate diphosphorylase
